EMBL GEMs Rhizobium arenae MIM27: Tyrosine metabolism
Organism: Rhizobium arenae MIM27
3 reactions and 1 gene.
The model file names no subsystems; reactions are grouped by the subsystem or pathway that their identifiers have in BiGG, VMH, KEGG or MetaCyc, so a group may be only a fragment of its pathway.

1. 4 carboxy 2 hydroxymuconate 6 semialdehyde dehydrogenase, EC 1.2.1.60
   H2O + Nicotinamide adenine dinucleotide + 2-Hydroxy-5-carboxymethylmuconate-Semialdehyde → 2 H+ + Nicotinamide adenine dinucleotide - reduced + 5-Carboxymethyl-2-hydroxymuconate  (cytosol)

2. 5 carboxymethyl 2 hydroxymuconate delta isomerase, EC 5.3.3.10
   5-Carboxymethyl-2-hydroxymuconate → 5-Carboxy-2-oxohept-3-enedioate  (cytosol)

3. 2-hydroxyhepta-2,4-diene-1,7-dioate isomerase
   2-Hydroxyhepta-2-4-dienedioate ⇌ 2-Oxohept-3-ene-1,7-dioate  (cytosol)
   Genes: WP_075291805.1